Wybutosine-tRNA(Phe) biosynthesis in [Emmonsia] crescens

Class: tRNA modification. Proteins placed by automatic annotation (unreviewed entries).

Member: tRNA 4-demethylwyosine synthase (AdoMet-dependent) (EC 4.1.3.44). Genes: GX50_07431 (A0A2B7Z9Y4)
  N(1)-methylguanosine(37) in tRNA(Phe) + pyruvate + S-adenosyl-L-methionine = 4-demethylwyosine(37) in tRNA(Phe) + 5'-deoxyadenosine + L-methionine + CO2 + H2O [RHEA:36347]
Member: tRNA(Phe) {7-[3-amino-3-(methoxycarbonyl)propyl]wyosine(37)-N}-methoxycarbonyltransferase (EC 2.3.1.231); tRNA(Phe) [7-(3-amino-3-carboxypropyl)wyosine(37)-O]-methyltransferase (EC 2.1.1.290). Genes: GX50_03539 (A0A2B7ZKC3)
  7-[(3S)-(3-amino-3-methoxycarbonyl)propyl]wyosine(37) in tRNA(Phe) + S-adenosyl-L-methionine + CO2 = wybutosine(37) in tRNA(Phe) + S-adenosyl-L-homocysteine + 2 H(+) [RHEA:37119]
  7-[(3S)-3-amino-3-carboxypropyl]wyosine(37) in tRNA(Phe) + S-adenosyl-L-methionine = 7-[(3S)-(3-amino-3-methoxycarbonyl)propyl]wyosine(37) in tRNA(Phe) + S-adenosyl-L-homocysteine [RHEA:36903]
